Base excision repair - Bordetella pseudohinzii
KEGG pathway bpdz03410
Organism: Bordetella pseudohinzii (Prokaryotes > Bacteria > Betaproteobacteria > Bordetella)
Derived from the reference map by orthology, which does not show that the pathway is active here.
Class: Genetic Information Processing > Replication and repair

Base excision repair (BER) is the predominant DNA damage repair pathway for the processing of small base lesions, derived from oxidation and alkylation damages. BER is normally defined as DNA repair initiated by lesion-specific DNA glycosylases and completed by either of the two sub-pathways: short-patch BER where only one nucleotide is replaced and long-patch BER where 2-13 nucleotides are replaced. Each sub-pathway of BER relies on the formation of protein complexes that assemble at the site of the DNA lesion and facilitate repair in a coordinated fashion. This process of complex formation appears to provide an increase in specificity and efficiency to the BER pathway, thereby facilitating the maintenance of genome integrity by preventing the accumulation of highly toxic repair intermediates.

## Genes
  BBN53_05805: endonuclease III [K10773; EC 3.2.2.-, 4.2.99.18]
  BBN53_19695: uracil-DNA glycosylase [K03648; EC 3.2.2.27]
  BBN53_02175: A/G-specific adenine glycosylase [K03575; EC 3.2.2.31]
  BBN53_06975: 3-methyladenine DNA glycosylase [K03652; EC 3.2.2.21]
  BBN53_18075: DNA-formamidopyrimidine glycosylase [K10563; EC 3.2.2.23, 4.2.99.18]
  BBN53_15615: DNA-3-methyladenine glycosylase [K01247; EC 3.2.2.21]
  BBN53_03635: 3-methyladenine DNA glycosylase [K01246; EC 3.2.2.20]
  BBN53_05685: uracil-DNA glycosylase [K21929; EC 3.2.2.27]
  BBN53_01665: exodeoxyribonuclease III [K01142; EC 3.1.11.2]
  BBN53_08255: exodeoxyribonuclease III [K01142; EC 3.1.11.2]
  BBN53_05085: DNA polymerase I [K02335; EC 2.7.7.7]
  BBN53_12340: single-stranded-DNA-specific exonuclease RecJ [K07462; EC 3.1.-.-]
  ligA (BBN53_05705): DNA ligase (NAD(+)) LigA [K01972; EC 6.5.1.2]
